MapMan bin: Amino acid metabolism > biosynthesis > pyruvate family > pyruvate-derived amino acids > valine/leucine/isoleucine aminotransferase
Species: Lupinus albus
Database: MapMan bin assignment (PLAZA 5.0)
Identifier: 4.1.3.2.4
Parent bin: Amino acid metabolism > biosynthesis > pyruvate family > pyruvate-derived amino acids

Genes assigned to this bin (6):
- Lalb_Chr09g0327091
- Lalb_Chr09g0327101
- Lalb_Chr11g0063061
- Lalb_Chr16g0379021
- Lalb_Chr16g0383221
- Lalb_Chr23g0267691
